Organism: Eucalyptus grandis
Source: MapMan bin assignment (PLAZA 5.0)

Genes assigned to this bin (50):
LOC104450385 LOC104442040 LOC104441858 LOC104433039 LOC104456475 LOC104457217 LOC104418579 LOC104444060 LOC104417001 LOC104416970 LOC104456242 LOC104450370 LOC104442236 LOC104426329 LOC104428445 LOC104419863 Eucgr.L03626 LOC104444452 Eucgr.H00832 LOC104422924 LOC104438573 LOC104414537 LOC104444068 LOC104449707 LOC104414746
LOC104425625 LOC104416960 LOC104422137 LOC104446669 LOC104421459 LOC104416990 LOC104433326 Eucgr.I02592 LOC104422698 LOC104450468 LOC104421232 LOC104457100 Eucgr.F02611 LOC104443940 LOC104453203 LOC104425137 Eucgr.H00167 LOC104448874 LOC104448875 LOC104454049 LOC104454074 LOC104453847 LOC104414333 LOC104429374 LOC104416980

MapMan bin: Multi-process regulation > calcium-dependent signalling > calcium sensor (CML)
Identifier: 27.7.2
Parent bin: Multi-process regulation > calcium-dependent signalling
